AMP biosynthesis via salvage pathway in Pleomorphomonas carboxyditropha

Class: Purine metabolism. Proteins placed by automatic annotation (unreviewed entries).

Sub-pathway: AMP from ADP
Step 1 of 1: adenylate kinase (EC 2.7.4.3). Genes: adk (CJ014_12020, A0A2G9WYJ8)
  AMP + ATP = 2 ADP [RHEA:12973]

Sub-pathway: AMP from adenine
Step 1 of 1: adenine phosphoribosyltransferase (EC 2.4.2.7). Genes: apt (CJ014_00025, A0A2G9X0U4)
  AMP + diphosphate = 5-phospho-alpha-D-ribose 1-diphosphate + adenine [RHEA:16609]
